7,8-dihydroneopterin triphosphate biosynthesis in Candidatus Syntrophocurvum alkaliphilum

Class: Cofactor biosynthesis. Proteins placed by automatic annotation (unreviewed entries).

Sub-pathway: 7,8-dihydroneopterin triphosphate from GTP
Step 1 of 1: GTP cyclohydrolase I (EC 3.5.4.16). Genes: folE (SYNTR_1290, A0A6I6DHZ7)
  GTP + H2O = 7,8-dihydroneopterin 3'-triphosphate + formate + H(+) [RHEA:17473]
